One subsystem of EMBL GEMs Jeotgalibacillus soli Cunha et al 2012 P9, a genome-scale metabolic model of Jeotgalibacillus soli Cunha et al 2012 P9: 3 reactions and 8 genes.
The model file names no subsystems; reactions are grouped by the subsystem or pathway that their identifiers have in BiGG, VMH, KEGG or MetaCyc, so a group may be only a fragment of its pathway.

1. Acyl-CoA dehydrogenase (butanoyl-CoA), EC 1.3.99.2
   Crotonoyl-CoA + H+ + NADH => Butanoyl-CoA + NAD+  (cytosol)
   Genes: WP_041086956.1 or WP_041086957.1 or WP_041088601.1 or WP_041090299.1 or WP_041091082.1

2. Acyl-CoA dehydrogenase (hexanoyl-CoA), EC 1.3.1.44
   H+ + Trans-Hex-2-enoyl-CoA + NADH => Hexanoyl-CoA (n-C6:0CoA) + NAD+  (cytosol)
   Genes: WP_041086956.1 or WP_041086957.1 or WP_041088601.1

3. Fatty acid  CoA ligase  tetradecanoate
   ATP + CoA + Tetradecanoate (n-C14:0) => AMP + Diphosphate + Tetradecanoyl-CoA (n-C14:0CoA)  (cytosol)
   Genes: WP_041088306.1 or WP_041089345.1 or WP_041090568.1

Genes: WP_041086956.1, WP_041086957.1, WP_041088601.1, WP_041090299.1, WP_041091082.1, WP_041088306.1, WP_041089345.1, WP_041090568.1

Subsystem: Fatty Acid Degradation